glyoxylate assimilation in Saccharina japonica
Subsystem of 16bestgem Saccharina japonica, a genome-scale metabolic model of Saccharina japonica. It holds 3 reactions and 37 genes.

1. carbonate dehydratase (RXN0-5224)
   hydrogencarbonate + H+ <=> CO2 + H2O  (cytosol)
   Genes: (SJ07587) or (SJ12311) or (SJ17783) or (SJ18141 and SJ18135 and SJ18142 and SJ18140 and SJ07762 and SJ07765 and SJ13240 and SJ13238) or (SJ18141 and SJ18142 and SJ07762 and SJ18140) or (SJ18135) or (SJ13240 and SJ13238 and SJ07765) or (SJ17783 and SJ12311) or (SJ13238 and SJ07765) or (SJ07705 and SJ12669 and SJ10456 and SJ08194) or (SJ13240) or (SJ07762) or (SJ18140) or (SJ18141) or (SJ11487) or (SJ22175)

2. biotin carboxylase (BIOTIN-CARBOXYL-RXN)
   hydrogencarbonate + a [biotin carboxyl-carrier-protein dimer]-N6-biotinyl-L-lysine + ATP => phosphate + a [carboxyl-carrier protein dimer]-N6-carboxybiotinyl-L-lysine + ADP + H+  (cytosol)
   Genes: (SJ14529 and SJ17987) or (SJ06726) or (SJ14528) or (SJ19782 and SJ19780) or (SJ02214) or (SJ17987) or (SJ14528 and SJ06726 and SJ14529 and SJ17987) or (SJ14529) or (SJ12670) or (SJ12870) or (SJ00485)

3. RXN0-5055
   acetyl-CoA + a [carboxyl-carrier protein dimer]-N6-carboxybiotinyl-L-lysine => malonyl-CoA + a [biotin carboxyl-carrier-protein dimer]-N6-biotinyl-L-lysine  (cytosol)
   Genes: (SJ06726) or (SJ14528) or (SJ08104) or (SJ12414) or (SJ19782 and SJ19780) or (SJ17987) or (SJ06456 and SJ06470) or (SJ14528 and SJ06726 and SJ14529 and SJ17987) or (SJ20713) or (SJ14529 and SJ17987) or (SJ19835 and SJ12008) or (SJ13597 and SJ09097) or (SJ14529) or (SJ00484)

Genes: SJ14529, SJ17987, SJ06726, SJ14528, SJ19782, SJ19780, SJ02214, SJ12670, SJ12870, SJ00485, SJ08104, SJ12414, SJ06456, SJ06470, SJ20713, SJ19835, SJ12008, SJ13597, SJ09097, SJ00484, SJ07587, SJ12311, SJ17783, SJ18141, SJ18135, SJ18142, SJ18140, SJ07762, SJ07765, SJ13240, SJ13238, SJ07705, SJ12669, SJ10456, SJ08194, SJ11487, SJ22175